# ATP-dependent chromatin remodeling - Trichoderma asperellum
KEGG pathway tasp03082
Organism: Trichoderma asperellum (Eukaryotes > Fungi > Ascomycetes > Sordariomycetes)
The steps and any description are KEGG's general ones. This genome's genes are matched to them by orthology.
Class: Genetic Information Processing > Chromosome

Genes:
* TrAFT101_011726 (36609168): transcription initiation factor TFIID/TFIIF subunit [K03140]
* RVB1 (36610717): RuvB-like protein 1 [K04499; EC 5.6.2.4]
* TrAFT101_003252 (36616030): ubiquitin carboxyl-terminal hydrolase L5 [K05610; EC 3.4.19.12]
* TrAFT101_009146 (36617329): ubiquitin carboxyl-terminal hydrolase L5 [K05610; EC 3.4.19.12]
* RPD3 (36613792): histone deacetylase 1/2 [K06067; EC 3.5.1.98]
* TrAFT101_008359 (36613467): transformation/transcription domain-associated protein [K08874]
* HAT2 (36610760): histone-binding protein RBBP4 [K10752]
* HTZ1 (36614163): histone H2A [K11251]
* HTA1 (36616040): histone H2A [K11251]
* ESA1 (36610260): histone acetyltransferase HTATIP [K11304; EC 2.3.1.48]
* EPL1 (36609752): enhancer of polycomb-like protein [K11322]
* SWC4 (36608967): DNA methyltransferase 1-associated protein 1 [K11324]
* RVB2 (36616150): RuvB-like protein 2 [K11338; EC 5.6.2.3]
* TrAFT101_003546 (36607108): mortality factor 4-like protein 1 [K11339]
* YAF9 (36617934): YEATS domain-containing protein 4 [K11341]
* TrAFT101_007537 (36616798): chromatin modification-related protein EAF6 [K11344]
* ARP4 (36608513): actin-related protein 4 [K11400]
* TrAFT101_001784 (36610710): SWI/SNF-related matrix-associated actin-dependent regulator of chromatin subfamily B member 1 [K11648]
* TrAFT101_005187 (36619324): SWI/SNF-related matrix-associated actin-dependent regulator of chromatin subfamily C [K11649]
* TrAFT101_007447 (36609388): SWI/SNF-related matrix-associated actin-dependent regulator of chromatin subfamily D [K11650]
* TrAFT101_004151 (36618802): SWI/SNF-related matrix-associated actin-dependent regulator of chromatin subfamily A member 5 [K11654; EC 5.6.2.-]
* SWR1 (36616752): helicase SRCAP/SWR1 [K11661; EC 5.6.2.-]
* ARP6 (36618868): actin-related protein 6 [K11662]
* TrAFT101_007118 (36617206): zinc finger HIT domain-containing protein 1 [K11663]
* INO80 (36609640): chromatin-remodeling ATPase INO80 [K11665; EC 5.6.2.-]
* TrAFT101_001106 (36611658): INO80 complex subunit C [K11667]
* TrAFT101_001108 (36613014): actin-related protein 5 [K11672]
* TrAFT101_004311 (36607159): actin-related protein 8 [K11673]
* TrAFT101_010149 (36614841): Ino eighty subunit 2 [K11676]
